2-deoxy-D-ribose 1-phosphate degradation in Fusarium nygamai

Class: Carbohydrate degradation. Proteins placed by automatic annotation (unreviewed entries).

Sub-pathway: D-glyceraldehyde 3-phosphate and acetaldehyde from 2-deoxy-alpha-D-ribose 1-phosphate
Step 2 of 2: deoxyribose-phosphate aldolase (EC 4.1.2.4). Genes: FNYG_01626 (A0A2K0WS28)
  2-deoxy-D-ribose 5-phosphate = D-glyceraldehyde 3-phosphate + acetaldehyde [RHEA:12821]
